Glutathione biosynthesis in Pseudomonas agarici

Class: Sulfur metabolism. Proteins placed by automatic annotation (unreviewed entries).

Sub-pathway: glutathione from L-cysteine and L-glutamate
Step 1 of 2: glutamate--cysteine ligase (EC 6.3.2.2). Genes: gshA (AWM79_02040, A0A0X1SWP8)
  L-cysteine + L-glutamate + ATP = gamma-L-glutamyl-L-cysteine + ADP + phosphate + H(+) [RHEA:13285]
Step 2 of 2: glutathione synthase (EC 6.3.2.3). Genes: gshB (AWM79_01590, A0A0X1SVV8)
  gamma-L-glutamyl-L-cysteine + glycine + ATP = glutathione + ADP + phosphate + H(+) [RHEA:13557]
